DNA damage response > homologous recombination repair (HR) > Smc5-Smc6 complex > NSE1-NSE3-NSE4 subcomplex > component NSE3
Oryza sativa Kitaake, MapMan bin assignment (PLAZA 5.0)

Identifier: 14.3.6.2.3
Parent bin: DNA damage response > homologous recombination repair (HR) > Smc5-Smc6 complex > NSE1-NSE3-NSE4 subcomplex

Genes assigned to this bin (1):
- OsKitaake07g034900
